TCA cycle (plant)

Organism: Daucus carota
Source: Plant Reactome R-DCA-1119533; GO: tricarboxylic acid cycle (GO:0006099)

Inferred computationally, by protein orthology, from the curated rice pathway; names of forms and residue numbers follow that pathway's proteins.

Parent pathway: Generation of precursor metabolites and energy

Steps, following the curated links (steps without a link are placed after those that make their inputs):

1. isocitrate + NAD+ => 2-oxoglutarate + CO2 + NADH + H+
Inputs: ISCIT + NAD+
Outputs: 2OG + CO2 + NADH + H+
Compartment: mitochondrial matrix
Catalyst: IDH (NAD) complex, isocitrate dehydrogenase (NAD+) activity (EC 1.1.1.41)
Where:
  ISCIT = D-threo-isocitrate(3-)
  2OG = 2-oxoglutarate(2-)
  IDH (NAD) complex = complex of Homologues of IDH (NAD) r2 (LOC_OS04G40310.1, Homologues of IDH (NAD) c (LOC_OS01G16900.1)
  Homologues of IDH (NAD) r2 (LOC_OS04G40310.1 = any of DCAR_015669, LOC108199989, LOC108205887
  Homologues of IDH (NAD) c (LOC_OS01G16900.1) = any of LOC108210795, LOC108228086
Followed by: step 2

2. 2-oxoglutarate + coA-SH + NAD+ => succinyl-CoA + CO2 + NADH + H+
Inputs: 2OG + CoA-SH + NAD+
Outputs: SUCC-CoA + CO2 + NADH + H+
Compartment: mitochondrial matrix
Catalyst: OGDH complex, obsolete oxoglutarate dehydrogenase (NAD+) activity (EC 1.2.1.105)
Where:
  CoA-SH = coenzyme A(4-)
  SUCC-CoA = succinyl-CoA(5-)
  OGDH complex = complex of Homologues of 2-oxoglutarate dehydrogenase E1 component putative 2, Homologues of 2-oxoglutarate dehydrogenase E2 component putative, Homologues of LPDE3-1 (LOC_OS01G22520.1)
  Homologues of 2-oxoglutarate dehydrogenase E1 component putative 2 = any of LOC108225647, LOC108218476
  Homologues of 2-oxoglutarate dehydrogenase E2 component putative = any of LOC108196619, LOC108224605, LOC108193782, LOC108223950
  Homologues of LPDE3-1 (LOC_OS01G22520.1) = any of LPDE3-1 (LOC_OS01G22520.1) (DCAR_026968), LPDE3-1 (LOC_OS01G22520.1) (LOC108199809), LPDE3-1 (LOC_OS01G22520.1) (DCAR_002529)
Followed by: step 3

3. succinyl-CoA + ADP + orthophosphate => succinate + ATP + CoA-SH
Inputs: SUCC-CoA + ADP + Pi
Outputs: SUCCA + ATP + CoA-SH
Compartment: mitochondrial matrix
Catalyst: SCS dimer, succinate-CoA ligase (ADP-forming) activity (EC 6.2.1.5)
Where:
  SUCCA = succinate(2-)
  SCS dimer = complex of Homologues of SCS alpha (LOC_OS07G38970.1), LOC108223832
  Homologues of SCS alpha (LOC_OS07G38970.1) = any of LOC108199083, LOC108222940, LOC108193197
Followed by: step 4

4. succinate + ubiquinone => fumarate + ubiquinol
Inputs: SUCCA [mitochondrial matrix] + CoQ [mitochondrial inner membrane]
Outputs: FUMA [mitochondrial matrix] + QH2 [mitochondrial inner membrane]
Catalyst: SDH complex [mitochondrial inner membrane], succinate dehydrogenase (quinone) activity (EC 1.3.5.1)
Where:
  CoQ = coenzyme Q10
  FUMA = fumarate(2-)
  QH2 = ubiquinol
  SDH complex = complex of Homologues of SDH1 (LOC_OS07G04240.1), SDH2 subunits, Ghost homologue of SDH3 subunits, Ghost homologue of SDH4 (LOC_Os01g70980)
  Homologues of SDH1 (LOC_OS07G04240.1) = any of LOC108228123, LOC108223604
  SDH2 subunits = any of Homologues of SDH2-1 (LOC_OS08G02640.1), LOC108213765
  Homologues of SDH2-1 (LOC_OS08G02640.1) = any of LOC108212602, LOC108224240

5. malate + NAD+ <=> oxaloacetate + NADH + H+
Inputs: MAL + NAD+
Outputs: OA + NADH + H+
Compartment: mitochondrial matrix
Catalyst: Homologues of MDH1 (LOC_OS01G46070.1), L-malate dehydrogenase (NAD+) activity (EC 1.1.1.37)
Where:
  MAL = (S)-malate(2-)
  OA = oxaloacetate(2-)
  Homologues of MDH1 (LOC_OS01G46070.1) = any of LOC108227345, LOC108223687
Followed by: step 6

6. oxaloacetate + acetyl-CoA + H2O => citrate + CoA-SH
Inputs: OA + Ac-CoA + H2O
Outputs: CIT + CoA-SH
Compartment: mitochondrial matrix
Catalyst: LOC108203007, obsolete citrate (Si)-synthase activity (EC 2.3.3.1)
Where:
  Ac-CoA = acetyl-CoA(4-)
  CIT = citrate(3-)
Follows, from another pathway: pyruvate + CoA-SH + NAD+ => acetyl-CoA + CO2 + NADH + H+ (in Mitochondrial pyruvate metabolism)

7. MAL [mitochondrial matrix]->PYR [mitochondrial matrix]
Inputs: MAL + NAD+
Outputs: PYR + NADH + H+ + CO2
Compartment: mitochondrial matrix
Catalyst: Malate dehydrogenase (decarboxylating), malate dehydrogenase (decarboxylating) (NAD+) activity (EC 1.1.1.39)
Where:
  PYR = pyruvate
  Malate dehydrogenase (decarboxylating) = any of DCAR_015950, LOC108218849

Members (28): DCAR_002529, DCAR_015669, DCAR_015950, DCAR_026968, LOC108193197, LOC108193782, LOC108196619, LOC108199083, LOC108199809, LOC108199989, LOC108203007, LOC108205887, LOC108210795, LOC108212602, LOC108213765, LOC108218476, LOC108218849, LOC108222940, LOC108223604, LOC108223687, LOC108223832, LOC108223950, LOC108224240, LOC108224605, LOC108225647, LOC108227345, LOC108228086, LOC108228123